# Carbon fixation in photosynthetic organisms - Thiomonas intermedia
KEGG pathway tin00710
Organism: Thiomonas intermedia (Prokaryotes > Bacteria > Betaproteobacteria > Thiomonas)
Projected from a reference pathway through KEGG orthologs, so not all of it need apply to this organism.
Class: Metabolism > Energy metabolism

## Reductive pentose phosphate cycle (Calvin cycle) (module M00165, complete in this genome)
1. CO2 + D-Ribulose 1,5-bisphosphate => 3-Phospho-D-glycerate. D-Ribulose 1,5-bisphosphate + CO2 + H2O <=> 2 3-Phospho-D-glycerate (R00024, EC 4.1.1.39). Catalysed by ribulose-bisphosphate carboxylase large chain: Tint_0115, Tint_1655; ribulose-bisphosphate carboxylase small chain: Tint_0116.
2. 3-Phospho-D-glycerate => 3-Phospho-D-glyceroyl phosphate. ATP + 3-Phospho-D-glycerate <=> ADP + 3-Phospho-D-glyceroyl phosphate (R01512, EC 2.7.2.3). Catalysed by phosphoglycerate kinase: Tint_0141.
3. 3-Phospho-D-glyceroyl phosphate => D-Glyceraldehyde 3-phosphate. D-Glyceraldehyde 3-phosphate + Orthophosphate + NAD+ <=> 3-Phospho-D-glyceroyl phosphate + NADH + H+ (R01061, EC 1.2.1.12). Catalysed by glyceraldehyde 3-phosphate dehydrogenase (phosphorylating): Tint_0140.
4. D-Glyceraldehyde 3-phosphate <=> Glycerone phosphate (R01015, EC 5.3.1.1). Catalysed by triosephosphate isomerase (TIM): Tint_2270.
5. D-Glyceraldehyde 3-phosphate + Glycerone phosphate => D-Fructose 1,6-bisphosphate. D-Fructose 1,6-bisphosphate <=> Glycerone phosphate + D-Glyceraldehyde 3-phosphate (R01068, EC 4.1.2.13). Catalysed by fructose-bisphosphate aldolase, class II: Tint_0142.
6. D-Fructose 1,6-bisphosphate => D-Fructose 6-phosphate. D-Fructose 1,6-bisphosphate + H2O <=> D-Fructose 6-phosphate + Orthophosphate (R00762, EC 3.1.3.11). Catalysed by fructose-1,6-bisphosphatase I / sedoheptulose-1,7-bisphosphatase: Tint_0136; fructose-1,6-bisphosphatase I: Tint_1792.
7. D-Fructose 6-phosphate + D-Glyceraldehyde 3-phosphate <=> D-Erythrose 4-phosphate + D-Xylulose 5-phosphate (R01067, EC 2.2.1.1). Catalysed by transketolase: Tint_0138.
8. D-Erythrose 4-phosphate + Glycerone phosphate => Sedoheptulose 1,7-bisphosphate. Sedoheptulose 1,7-bisphosphate <=> Glycerone phosphate + D-Erythrose 4-phosphate (R01829, EC 4.1.2.13). Catalysed by fructose-bisphosphate aldolase, class II: Tint_0142.
9. From the product of step 7: D-Erythrose 4-phosphate + D-Fructose 6-phosphate => Sedoheptulose 7-phosphate + D-Glyceraldehyde 3-phosphate. Sedoheptulose 7-phosphate + D-Glyceraldehyde 3-phosphate <=> D-Erythrose 4-phosphate + D-Fructose 6-phosphate (R08575, EC 2.2.1.2). Catalysed by transaldolase: Tint_0133.
10. From the product of step 8: Sedoheptulose 1,7-bisphosphate => Sedoheptulose 7-phosphate. Sedoheptulose 1,7-bisphosphate + H2O <=> Sedoheptulose 7-phosphate + Orthophosphate (R01845, EC 3.1.3.11, 3.1.3.37). Catalysed by fructose-1,6-bisphosphatase I / sedoheptulose-1,7-bisphosphatase: Tint_0136.
11. Sedoheptulose 7-phosphate + D-Glyceraldehyde 3-phosphate <=> D-Ribose 5-phosphate + D-Xylulose 5-phosphate (R01641, EC 2.2.1.1). Catalysed by transketolase: Tint_0138.
12. D-Ribose 5-phosphate <=> D-Ribulose 5-phosphate (R01056, EC 5.3.1.6). Catalysed by ribose 5-phosphate isomerase A: Tint_2313.
13. From the product of step 11: D-Xylulose 5-phosphate => D-Ribulose 5-phosphate. D-Ribulose 5-phosphate <=> D-Xylulose 5-phosphate (R01529, EC 5.1.3.1). Catalysed by ribulose-phosphate 3-epimerase: Tint_3122.
14. D-Ribulose 5-phosphate => D-Ribulose 1,5-bisphosphate. ATP + D-Ribulose 5-phosphate <=> ADP + D-Ribulose 1,5-bisphosphate (R01523, EC 2.7.1.19). Catalysed by phosphoribulokinase: Tint_0137.

## CAM (Crassulacean acid metabolism), dark (module M00168, complete in this genome)
1. Phosphoenolpyruvate + CO2 => Oxaloacetate. Orthophosphate + Oxaloacetate <=> H2O + Phosphoenolpyruvate + CO2 (R00345, EC 4.1.1.31). Catalysed by phosphoenolpyruvate carboxylase: Tint_1837.
2. Oxaloacetate => (S)-Malate. (S)-Malate + NAD+ <=> Oxaloacetate + NADH + H+ (R00342, EC 1.1.1.37). Catalysed by malate dehydrogenase: Tint_2342.

## Further reactions
- (S)-Malate <=> Pyruvate + CO2. (S)-Malate + NADP+ <=> Pyruvate + CO2 + NADPH + H+ (R00216, EC 1.1.1.40). Catalysed by malate dehydrogenase (oxaloacetate-decarboxylating)(NADP+): Tint_0097.

## Modules complete in this genome
- CAM (Crassulacean acid metabolism), dark (M00168)
- Reductive pentose phosphate cycle (Calvin cycle) (M00165)
